Organism: Corynebacterium silvaticum. Proteins placed by automatic annotation (unreviewed entries).

Other members. Genes: efp (CBE74_06755, A0A7Y4LIN8)

Pathway: polypeptide chain elongation (protein biosynthesis) in Corynebacterium silvaticum.
